EMBL GEMs Streptomyces thermovulgaris NRRL B 12375: Amino acids and related molecules
Organism: Streptomyces thermovulgaris NRRL B 12375
8 reactions and 5 genes.
The model file names no subsystems; reactions are grouped by the subsystem or pathway that their identifiers have in BiGG, VMH, KEGG or MetaCyc, so a group may be only a fragment of its pathway.

1. D alanyl aminopeptidase (DAAOP), EC 3.4.13.22
   D-Alanyl-D-alanine + H2O → 2 D-Alanine  (extracellular space)
   Genes: WP_067389002.1

2. Dihydroxy acid dehydratase  2 3 dihydroxy 3 methylpentanoate (DHAD3)
   (R)-2,3-Dihydroxy-3-methylpentanoate → H2O + R 2 Oxo 3 methylpentanoate  (cytosol)

3. Isoleucine dehydrogenase (ILEDHr), EC 1.4.1.20, 1.4.1.9
   H2O + L-Isoleucine + NAD+ ⇌ H+ + NADH + Ammonium + R 2 Oxo 3 methylpentanoate  (cytosol)
   Genes: WP_086793330.1

4. Imidazolonepropionase (IZPN_1), EC 3.5.2, 3.5.2.7
   H2O + 4-Imidazolone-5-propanoate → N-Formimidoyl-L-glutamate  (cytosol)
   Genes: WP_086793049.1

5. Formimidoylglutamase (FGLU_1), EC 3.5.3.8
   H2O + N-Formimidoyl-L-glutamate → L-Glutamate + Formamide  (cytosol)

6. Ornithine transacetylase (ORNTAC_1), EC 2.3.1.35
   N2-Acetyl-L-ornithine + L-Glutamate ⇌ N-Acetyl-L-glutamate + L Ornithine  (cytosol)

7. Ornithine transaminase (ORNTA_1), EC 2.6.1.13
   2-Oxoglutarate + L Ornithine → L-Glutamate + L-Glutamate 5-semialdehyde  (cytosol)
   Genes: WP_067392343.1

8. Tryptophanase  L cysteine (TRPAS1), EC 4.4.1.1, 4.4.1.28, 4.4.1.8
   L-Cysteine + H2O → H+ + Hydrogen sulfide + Ammonium + Pyruvate  (cytosol)
   Genes: WP_067392616.1